Guanine degradation in Yimella lutea

Class: Purine metabolism. Proteins placed by automatic annotation (unreviewed entries).

Sub-pathway: xanthine from guanine
Step 1 of 1: guanine deaminase (EC 3.5.4.3). Genes: FB459_0051 (A0A542EBJ7)
  guanine + H2O + H(+) = xanthine + NH4(+) [RHEA:14665]
